A KEGG organism pathway
Organism: Ischnura elegans (blue-tailed damselfly) (Eukaryotes > Animals > Insects > other Insecta)
Derived from the reference map by orthology, which does not show that the pathway is active here.

Genes:
  Ogg1 (124169411): N-glycosylase/DNA lyase [K03660; EC 3.2.2.-, 4.2.99.18]
  LOC124153905 (124153905): uracil-DNA glycosylase 2-like isoform X1 [K03648; EC 3.2.2.27]
  124164481: single-strand selective monofunctional uracil DNA glycosylase [K10800; EC 3.2.2.-]
  LOC124155483 (124155483): DNA-3-methyladenine glycosylase-like isoform X1 [K03652; EC 3.2.2.21]
  Rrp1 (124160246): DNA-(apurinic or apyrimidinic site) endonuclease [K10771; EC 3.1.11.2]
  PNKP (124162645): uncharacterized protein F21D5.5 [K08073; EC 3.1.3.32, 2.7.1.78]
  gkt (124170929): probable tyrosyl-DNA phosphodiesterase isoform X1 [K10862; EC 3.1.4.-]
  LOC124160783 (124160783): DNA polymerase beta-like [K02330; EC 2.7.7.7, 4.2.99.-]
  Dsp1 (124162317): high mobility group protein DSP1 isoform X1 [K10802]
  Parp1 (124153800): poly [ADP-ribose] polymerase [K24070; EC 2.4.2.30]
  LOC124160078 (124160078): poly(ADP-ribose) glycohydrolase [K07759; EC 3.2.1.143]
  LOC124155319 (124155319): ADP-ribose glycohydrolase ARH3-like [K11687; EC 3.2.1.143]
  Aptx (124165459): aprataxin [K10863; EC 3.6.1.70, 3.6.1.71, 3.6.1.72]
  XRCC1 (124153806): DNA repair protein XRCC1 isoform X1 [K10803]
  PolG1 (124159101): DNA polymerase subunit gamma-1, mitochondrial [K02332; EC 2.7.7.7]
  PolG2 (124168174): DNA polymerase subunit gamma-2, mitochondrial isoform X1 [K02333]
  DNAlig3 (124159105): DNA ligase 3 [K10776; EC 6.5.1.1]
  PolD1 (124161927): DNA polymerase delta catalytic subunit [K02327; EC 2.7.7.7]
  PolD2 (124156614): DNA polymerase delta subunit 2 [K02328]
  LOC124153574 (124153574): DNA polymerase delta subunit 3-like [K03504]
  LOC124153438 (124153438): DNA polymerase delta subunit 4-like [K03505]
  PolE1 (124167833): DNA polymerase epsilon catalytic subunit 1 [K02324; EC 2.7.7.7]
  PolE2 (124167873): DNA polymerase epsilon subunit 2 isoform X1 [K02325; EC 2.7.7.7]
  Chrac-14 (124164489): DNA polymerase epsilon subunit 3 [K02326; EC 2.7.7.7]
  PolE4 (124166717): DNA polymerase epsilon subunit 4 [K03506; EC 2.7.7.7]
  PCNA (124160817): proliferating cell nuclear antigen [K04802]
  Gnf1 (124163362): replication factor C subunit 1 isoform X1 [K10754]
  LOC124165756 (124165756): replication factor C subunit 4 [K10755]
  RfC4 (124159022): replication factor C subunit 2 [K10755]
  RfC38 (124156395): replication factor C subunit 3 [K10756]
  RfC3 (124158642): replication factor C subunit 5 [K10756]
  Fen1 (124155518): flap endonuclease 1 [K04799; EC 3.1.-.-]
  DNAlig1 (124165307): DNA ligase 1 isoform X1 [K10747; EC 6.5.1.1, 6.5.1.6, 6.5.1.7]

The pathway described above: Base excision repair - Ischnura elegans (blue-tailed damselfly)
KEGG pathway iel03410
Class: Genetic Information Processing > Replication and repair

Base excision repair (BER) is the predominant DNA damage repair pathway for the processing of small base lesions, derived from oxidation and alkylation damages. BER is normally defined as DNA repair initiated by lesion-specific DNA glycosylases and completed by either of the two sub-pathways: short-patch BER where only one nucleotide is replaced and long-patch BER where 2-13 nucleotides are replaced. Each sub-pathway of BER relies on the formation of protein complexes that assemble at the site of the DNA lesion and facilitate repair in a coordinated fashion. This process of complex formation appears to provide an increase in specificity and efficiency to the BER pathway, thereby facilitating the maintenance of genome integrity by preventing the accumulation of highly toxic repair intermediates.
